Pathway: beta-Alanine metabolism - Corynebacterium macclintockiae
KEGG pathway cmal00410
Organism: Corynebacterium macclintockiae (Prokaryotes > Bacteria > Actinomycetota > Corynebacterium)
Projected from a reference pathway through KEGG orthologs, so not all of it need apply to this organism.
Only part of this genome's gene assignments is listed here.
Class: Metabolism > Metabolism of other amino acids

[Reactions]
beta-Alanine => Pantothenate. ATP + (R)-Pantoate + beta-Alanine <=> AMP + Diphosphate + Pantothenate (R02473, EC 6.3.2.1). Catalysed by pantoate--beta-alanine ligase: panC (ACMX9P_09175).
L-Aspartate => beta-Alanine. L-Aspartate <=> beta-Alanine + CO2 (R00489, EC 4.1.1.11). Catalysed by aspartate 1-decarboxylase: panD (ACMX9P_09145).
